Pathway: Biosynthesis of unsaturated fatty acids - Methylocapsa polymorpha
KEGG pathway mpol01040
Organism: Methylocapsa polymorpha (Prokaryotes > Bacteria > Alphaproteobacteria > Methylocapsa)
Genes are placed on KEGG's reference pathway by orthology. The organism may not use every step.
Class: Metabolism > Lipid metabolism

Reactions
* Palmitoyl-CoA => Hexadecanoic acid. Palmitoyl-CoA + H2O <=> CoA + Hexadecanoic acid (R01274, EC 3.1.2.2, 3.1.2.20, 3.1.2.-). Catalysed by acyl-CoA thioesterase I: RZS28_03125; acyl-CoA thioesterase II: tesB (RZS28_07395); acyl-CoA thioesterase: RZS28_07295, RZS28_07580.
